A KEGG organism pathway
Organism: Beijerinckiaceae bacterium RH AL1 (Prokaryotes > Bacteria > Alphaproteobacteria > unclassified Beijerinckiaceae)
Genes are placed on KEGG's reference pathway by orthology. The organism may not use every step.

## Genes
  mfd (RHAL1_01451): Transcription-repair-coupling factor [K03723; EC 5.6.2.4]
  uvrA (RHAL1_01527): ATPase and DNA damage recognition protein of nucleotide excision repair excinuclease UvrABC [K03701]
  uvrB (RHAL1_00711): UvrABC system protein [K03702]
  uvrC_1 (RHAL1_03115): UvrABC system protein [K03703]

The pathway described above: Nucleotide excision repair - Beijerinckiaceae bacterium RH AL1
KEGG pathway bbar03420
Class: Genetic Information Processing > Replication and repair

Nucleotide excision repair (NER) is a mechanism to recognize and repair bulky DNA damage caused by compounds, environmental carcinogens, and exposure to UV-light. In humans hereditary defects in the NER pathway are linked to at least three diseases: xeroderma pigmentosum (XP), Cockayne syndrome (CS), and trichothiodystrophy (TTD). The repair of damaged DNA involves at least 30 polypeptides within two different sub-pathways of NER known as transcription-coupled repair (TCR-NER) and global genome repair (GGR-NER). TCR refers to the expedited repair of lesions located in the actively transcribed strand of genes by RNA polymerase II (RNAP II). In GGR-NER the first step of damage recognition involves XPC-hHR23B complex together with XPE complex (in prokaryotes, uvrAB complex). The following steps of GGR-NER and TCR-NER are similar.
